Organism: Populus trichocarpa
Source: MapMan bin assignment (PLAZA 5.0)

Symbiosis signalling pathway (50):
Potri.001G453100 LOC7490648 LOC7469885 LOC7479122 LOC112324761 LOC18104601 LOC7477839 LOC7478745 LOC7477999 LOC18096346 Potri.013G056700 LOC7481691 LOC7469575 LOC7483964 Potri.011G148900 LOC7493976 LOC7485639 LOC7465565 LOC7483484 LOC18098145 LOC7481692 LOC7478350 LOC7478102 LOC7469140 LOC18102794
LOC7495994 LOC7482367 LOC7483245 LOC7463170 LOC18099328 LOC7498043 LOC7473444 LOC18099330 LOC7457719 LOC7476297 LOC7460712 LOC18098313 LOC7465475 LOC7483284 LOC7461361 LOC7498107 LOC7498045 LOC18111175 LOC7478659 Potri.008G011541 LOC7473445 LOC7496857 LOC7473142 LOC7464901 LOC7497869

Arbuscule branching (13):
LOC7454530, LOC7455427, LOC7460460, LOC7463101, LOC7467716, LOC7468092, LOC7468093, LOC7474231, LOC7476938, LOC7485001, LOC7485816, LOC7495805, LOC7495954

Lipid biosynthesis (5):
LOC127905640 LOC7455617 LOC7475553 LOC7486747 LOC7488055

Solute transport (4):
- LOC7462513 (ABC transporter G family member STR)
- LOC18105675 (low affinity inorganic phosphate transporter 4)
- LOC7497745 (ABC transporter G family member STR2)
- LOC7486716 (ABC transporter G family member STR)

MapMan bin: External stimuli response > symbiont
Identifier: 26.10
Parent bin: External stimuli response
Child terms with annotated genes: External stimuli response > symbiont > symbiosis signalling pathway (50); External stimuli response > symbiont > arbuscule branching (13); External stimuli response > symbiont > lipid biosynthesis (5); External stimuli response > symbiont > solute transport (4)
